CDP-diacylglycerol biosynthesis in Streptomyces dangxiongensis

Class: Phospholipid metabolism. Proteins placed by automatic annotation (unreviewed entries).

Sub-pathway: CDP-diacylglycerol from sn-glycerol 3-phosphate
Step 3 of 3: phosphatidate cytidylyltransferase (EC 2.7.7.41). Genes: D9753_09920 (A0A3G2JC37)
  a 1,2-diacyl-sn-glycero-3-phosphate + CTP + H(+) = a CDP-1,2-diacyl-sn-glycerol + diphosphate [RHEA:16229]
